Organism: Vigna unguiculata

Inferred computationally, by protein orthology, from the curated rice pathway; names of forms and residue numbers follow that pathway's proteins.

Steps, following the curated links (steps without a link are placed after those that make their inputs):

Step 1. aspartate kinase
Reaction: L-Asp + ATP → L-aspartyl-4-phosphate + ADP
Takes place in: cytosol
Catalysed by: aspartate kinase, aspartate kinase activity (EC 2.7.2.4)
Where:
  L-Asp = L-aspartate(1-)
  L-aspartyl-4-phosphate = 4-phospho-L-aspartic acid
  aspartate kinase = any of Vigun04g105000.v1.2, Homologues of bifunctional aspartokinase/homoserine dehydrogenase (LOC_OS08G25390.1)
  Homologues of bifunctional aspartokinase/homoserine dehydrogenase (LOC_OS08G25390.1) = any of Vigun01g251100.v1.2, Vigun03g176400.v1.2
Next: step 2
Leads on, in another pathway, to: aspartate-semialdehyde dehydrogenase plastidic

Step 2. aspartate-semialdehyde dehydrogenase
Reaction: L-aspartyl-4-phosphate + NADPH + H+ → L-aspartate-semialdehyde + NADP+ + Pi
Takes place in: cytosol
Catalysed by: aspartate-semialdehyde dehydrogenase, aspartate-semialdehyde dehydrogenase (NADP+) activity (EC 1.2.1.11)
Where:
  L-aspartate-semialdehyde = L-aspartic 4-semialdehyde
  aspartate-semialdehyde dehydrogenase = any of Vigun02g012400.v1.2, Vigun03g009600.v1.2
Next: step 3
Leads on, in another pathway, to: homoserine dehydrogenase

Step 3. dihydrodipicolinate synthase
Reaction: L-aspartate-semialdehyde + PYR → L-2,3-dihydrodipicolinate + 2 H2O
Takes place in: cytosol
Catalysed by: Homologues of dihydrodipicolinate synthase (LOC_OS04G48540.1), 4-hydroxy-tetrahydrodipicolinate synthase activity (EC 4.3.3.7)
Where:
  PYR = pyruvate
  L-2,3-dihydrodipicolinate = (S)-2,3-dihydrodipicolinic acid
  Homologues of dihydrodipicolinate synthase (LOC_OS04G48540.1) = any of Vigun10g113600.v1.2, Vigun05g079000.v1.2
Next: step 4
Leads on, in another pathway, to: dihydrodipicolinate reductase plastidic

Step 4. dihydrodipicolinate reductase
Reaction: L-2,3-dihydrodipicolinate + NAD(P)H + H+ → tetrahydrodipicolinate + NAD(P)+
Takes place in: cytosol
Catalysed by: dihydrodipicolinate reductase, 4-hydroxy-tetrahydrodipicolinate reductase activity (EC 1.17.1.8)
Where:
  NAD(P)H = any of NADH, NADPH
  tetrahydrodipicolinate = (S)-2,3,4,5-tetrahydrodipicolinate(2-)
  NAD(P)+ = any of NAD+, NADP+
  dihydrodipicolinate reductase = any of Vigun07g229500.v1.2, Vigun02g012400.v1.2, Homologues of dihydrodipicolinate reductase (LOC_OS02G24020.1), Vigun09g278100.v1.2, Homologues of glyceraldehyde-3-phosphate dehydrogenase (LOC_OS04G40950.1), Vigun01g061600.v1.2, Homologues of glyceraldehyde-3-phosphate dehydrogenase (LOC_OS08G03290.1)
  Homologues of dihydrodipicolinate reductase (LOC_OS02G24020.1) = any of Vigun08g003200.v1.2, Vigun10g106000.v1.2
  Homologues of glyceraldehyde-3-phosphate dehydrogenase (LOC_OS04G40950.1) = any of Vigun09g099900.v1.2, Vigun01g244700.v1.2, Vigun04g086300.v1.2, Vigun04g086400.v1.2, Vigun04g086100.v1.2, Vigun09g100000.v1.2
  Homologues of glyceraldehyde-3-phosphate dehydrogenase (LOC_OS08G03290.1) = any of Vigun09g099900.v1.2, Vigun01g244700.v1.2, Vigun04g086300.v1.2, Vigun04g086400.v1.2, Vigun04g086100.v1.2, Vigun09g100000.v1.2
Leads on, in another pathway, to: diaminopimelate aminotransferase plastidic

Step 5. diaminopimelate decarboxylase
Reaction: meso-diaminopimelate → CO2 + L-Lys
Takes place in: cytosol
Catalysed by: Vigun01g159900.v1.2, diaminopimelate decarboxylase activity (EC 4.1.1.20)
Where:
  meso-diaminopimelate = meso-2,6-diaminopimelic acid
  L-Lys = L-lysinium(1+)

Genes (19): Vigun01g061600.v1.2, Vigun01g159900.v1.2, Vigun01g244700.v1.2, Vigun01g251100.v1.2, Vigun02g012400.v1.2, Vigun03g009600.v1.2, Vigun03g176400.v1.2, Vigun04g086100.v1.2, Vigun04g086300.v1.2, Vigun04g086400.v1.2, Vigun04g105000.v1.2, Vigun05g079000.v1.2, Vigun07g229500.v1.2, Vigun08g003200.v1.2, Vigun09g099900.v1.2, Vigun09g100000.v1.2, Vigun09g278100.v1.2, Vigun10g106000.v1.2, Vigun10g113600.v1.2

Pathway: Lysine biosynthesis I
Plant Reactome R-VUN-1119273; GO: obsolete L-lysine biosynthetic process via diaminopimelate and N-succinyl-2-amino-6-ketopimelate (GO:0033359)

Part of: Amino acid biosynthesis